Pathway: Valine, leucine and isoleucine degradation - Candidatus Vallotia laricis
KEGG pathway vla00280
Organism: Candidatus Vallotia laricis (Prokaryotes > Bacteria > Betaproteobacteria > Vallotiella)
Genes are placed on KEGG's reference pathway by orthology. The organism may not use every step.
Class: Metabolism > Amino acid metabolism

Reactions:
- L-Leucine <=> 4-Methyl-2-oxopentanoate. L-Leucine + 2-Oxoglutarate <=> 4-Methyl-2-oxopentanoate + L-Glutamate (R01090, EC 2.6.1.42). Catalysed by branched-chain amino acid aminotransferase: ilvE (GKR41_00665).
- Enzyme N6-(dihydrolipoyl)lysine => Enzyme N6-(lipoyl)lysine. Enzyme N6-(dihydrolipoyl)lysine + NAD+ <=> Enzyme N6-(lipoyl)lysine + NADH + H+ (R07618, EC 1.8.1.4). Catalysed by dihydrolipoyl dehydrogenase: lpdA (GKR41_00347), lpdG (GKR41_00446).
- L-Valine <=> 3-Methyl-2-oxobutanoic acid. L-Valine + 2-Oxoglutarate <=> 3-Methyl-2-oxobutanoic acid + L-Glutamate (R01214, EC 2.6.1.42). Catalysed by branched-chain amino acid aminotransferase: ilvE.
- L-Isoleucine <=> (S)-3-Methyl-2-oxopentanoic acid. L-Isoleucine + 2-Oxoglutarate <=> (S)-3-Methyl-2-oxopentanoic acid + L-Glutamate (R02199, EC 2.6.1.42). Catalysed by branched-chain amino acid aminotransferase: ilvE.
